Hexose metabolism in Strigamia maritima

Class: Carbohydrate metabolism. Proteins placed by automatic annotation (unreviewed entries).

Member: aldose 1-epimerase (EC 5.1.3.3). Genes: SMAR013056 (T1JGT1)
  alpha-D-glucose = beta-D-glucose [RHEA:10264]
  alpha-D-galactose = beta-D-galactose [RHEA:28675]
Member: hexokinase (EC 2.7.1.1); glucokinase (EC 2.7.1.2). Genes: SMAR005692 (T1IWW6), SMAR010170 (T1J8Y0), SMAR012828 (T1JG59)
  D-glucose + ATP = D-glucose 6-phosphate + ADP + H(+) [RHEA:17825]
  a D-hexose + ATP = a D-hexose 6-phosphate + ADP + H(+) [RHEA:22740]
  D-fructose + ATP = D-fructose 6-phosphate + ADP + H(+) [RHEA:16125]
